A KEGG organism pathway
Organism: Desulfobulbus propionicus (Prokaryotes > Bacteria > Thermodesulfobacteriota > Desulfobulbus)
The steps and any description are KEGG's general ones. This genome's genes are matched to them by orthology.

[Reaction sequence 1]
(1) IMP => Xanthosine 5'-phosphate. IMP + NAD+ + H2O <=> Xanthosine 5'-phosphate + NADH + H+ (R01130, EC 1.1.1.205). Catalysed by IMP dehydrogenase: Despr_0045.
(2) Xanthosine 5'-phosphate => GMP. ATP + Xanthosine 5'-phosphate + Ammonia <=> AMP + Diphosphate + GMP (R01230, EC 6.3.5.2). Catalysed by GMP synthase (glutamine-hydrolysing): Despr_0046. Alternatively: ATP + Xanthosine 5'-phosphate + L-Glutamine + H2O <=> AMP + Diphosphate + GMP + L-Glutamate (R01231, EC 6.3.5.2). Catalysed by GMP synthase (glutamine-hydrolysing): Despr_0046.
(3) GMP <=> GDP. ATP + GMP <=> ADP + GDP (R00332, EC 2.7.4.8). Catalysed by guanylate kinase: Despr_2789.
(4) GDP <=> GTP. ATP + GDP <=> ADP + GTP (R00330, EC 2.7.4.6). Catalysed by nucleoside-diphosphate kinase: Despr_1384.

[Reaction sequence 2]
(1) IMP => N6-(1,2-Dicarboxyethyl)-AMP. GTP + IMP + L-Aspartate <=> GDP + Orthophosphate + N6-(1,2-Dicarboxyethyl)-AMP (R01135, EC 6.3.4.4). Catalysed by adenylosuccinate synthase: Despr_1976.
(2) N6-(1,2-Dicarboxyethyl)-AMP => AMP. N6-(1,2-Dicarboxyethyl)-AMP <=> Fumarate + AMP (R01083, EC 4.3.2.2). Catalysed by adenylosuccinate lyase: Despr_1780.
(3) AMP <=> ADP. ATP + AMP <=> 2 ADP (R00127, EC 2.7.4.3). Catalysed by adenylate kinase: Despr_2572.
(4) ADP <=> ATP. ATP + NDP <=> ADP + Nucleoside triphosphate (R00331, EC 2.7.4.6). Catalysed by nucleoside-diphosphate kinase: Despr_1384.

[Reaction sequence 3 (genes listed for only part of it)]
(1) 5-Phospho-alpha-D-ribose 1-diphosphate + L-Glutamine => 5-Phosphoribosylamine. 5-Phosphoribosylamine + Diphosphate + L-Glutamate <=> L-Glutamine + 5-Phospho-alpha-D-ribose 1-diphosphate + H2O (R01072, EC 2.4.2.14). Catalysed by amidophosphoribosyltransferase: Despr_1528, Despr_2721.
(2) 5-Phosphoribosylamine => 5'-Phosphoribosylglycinamide. ATP + 5-Phosphoribosylamine + Glycine <=> ADP + Orthophosphate + 5'-Phosphoribosylglycinamide (R04144, EC 6.3.4.13). Catalysed by phosphoribosylamine---glycine ligase: Despr_1808.
(3) 5'-Phosphoribosylglycinamide => 5'-Phosphoribosyl-N-formylglycinamide. 10-Formyltetrahydrofolate + 5'-Phosphoribosylglycinamide <=> Tetrahydrofolate + 5'-Phosphoribosyl-N-formylglycinamide (R04325, EC 2.1.2.2). Catalysed by phosphoribosylglycinamide formyltransferase 1: Despr_2826.
(4) 5'-Phosphoribosyl-N-formylglycinamide => 2-(Formamido)-N1-(5'-phosphoribosyl)acetamidine. ATP + 5'-Phosphoribosyl-N-formylglycinamide + L-Glutamine + H2O <=> ADP + Orthophosphate + 2-(Formamido)-N1-(5'-phosphoribosyl)acetamidine + L-Glutamate (R04463, EC 6.3.5.3). Catalysed by phosphoribosylformylglycinamidine synthase: Despr_0499.
(5) 2-(Formamido)-N1-(5'-phosphoribosyl)acetamidine => Aminoimidazole ribotide. ATP + 2-(Formamido)-N1-(5'-phosphoribosyl)acetamidine <=> ADP + Orthophosphate + Aminoimidazole ribotide (R04208, EC 6.3.3.1). Catalysed by phosphoribosylformylglycinamidine cyclo-ligase: Despr_2319.
(6) Aminoimidazole ribotide => 5-Carboxyamino-1-(5-phospho-D-ribosyl)imidazole. Reaction R07404. No gene is listed for this step.
(7) 5-Carboxyamino-1-(5-phospho-D-ribosyl)imidazole <=> 1-(5-Phospho-D-ribosyl)-5-amino-4-imidazolecarboxylate. Reaction R07405. No gene is listed for this step.
(8) 1-(5-Phospho-D-ribosyl)-5-amino-4-imidazolecarboxylate <=> 1-(5'-Phosphoribosyl)-5-amino-4-(N-succinocarboxamide)-imidazole. ATP + 1-(5-Phospho-D-ribosyl)-5-amino-4-imidazolecarboxylate + L-Aspartate <=> ADP + Orthophosphate + 1-(5'-Phosphoribosyl)-5-amino-4-(N-succinocarboxamide)-imidazole (R04591, EC 6.3.2.6). Catalysed by phosphoribosylaminoimidazole-succinocarboxamide synthase: Despr_1790.
(9) 1-(5'-Phosphoribosyl)-5-amino-4-(N-succinocarboxamide)-imidazole <=> 1-(5'-Phosphoribosyl)-5-amino-4-imidazolecarboxamide. 1-(5'-Phosphoribosyl)-5-amino-4-(N-succinocarboxamide)-imidazole <=> Fumarate + 1-(5'-Phosphoribosyl)-5-amino-4-imidazolecarboxamide (R04559, EC 4.3.2.2). Catalysed by adenylosuccinate lyase: Despr_1780.
(10) 1-(5'-Phosphoribosyl)-5-amino-4-imidazolecarboxamide => 1-(5'-Phosphoribosyl)-5-formamido-4-imidazolecarboxamide. 10-Formyltetrahydrofolate + 1-(5'-Phosphoribosyl)-5-amino-4-imidazolecarboxamide <=> Tetrahydrofolate + 1-(5'-Phosphoribosyl)-5-formamido-4-imidazolecarboxamide (R04560, EC 2.1.2.3). Catalysed by phosphoribosylaminoimidazolecarboxamide formyltransferase / IMP cyclohydrolase: Despr_2604.
(11) 1-(5'-Phosphoribosyl)-5-formamido-4-imidazolecarboxamide <=> IMP. IMP + H2O <=> 1-(5'-Phosphoribosyl)-5-formamido-4-imidazolecarboxamide (R01127, EC 3.5.4.10). Catalysed by phosphoribosylaminoimidazolecarboxamide formyltransferase / IMP cyclohydrolase: Despr_2604.

[Reaction sequence 4 (genes listed for only part of it)]
(1) AMP => IMP. Reaction R00181. No gene is listed for this step.
(2) IMP => Inosine. IMP + H2O <=> Inosine + Orthophosphate (R01126, EC 3.1.3.5, 3.1.3.-). Catalysed by 5'-nucleotidase: Despr_1185; 5'/3'-nucleotidase: 5'-nucleotidase (Despr_2711); 5'-nucleotidase / UDP-sugar diphosphatase: Despr_3158; GMP/IMP 5'-nucleotidase: Despr_0578.
(3) From the substrate of step 1: AMP => Adenosine. AMP + H2O <=> Adenosine + Orthophosphate (R00183, EC 3.1.3.5). Catalysed by 5'-nucleotidase: Despr_1185; 5'/3'-nucleotidase: 5'-nucleotidase; 5'-nucleotidase / UDP-sugar diphosphatase: Despr_3158.
(4) Adenosine => Inosine. Adenosine + H2O <=> Inosine + Ammonia (R01560, EC 3.5.4.4). Catalysed by purine-nucleoside/S-methyl-5'-thioadenosine phosphorylase / adenosine deaminase: Despr_2771.
(5) Inosine <=> Hypoxanthine. Inosine + Orthophosphate <=> Hypoxanthine + alpha-D-Ribose 1-phosphate (R01863, EC 2.4.2.1). Catalysed by purine-nucleoside phosphorylase: Despr_0891; purine-nucleoside/S-methyl-5'-thioadenosine phosphorylase / adenosine deaminase: Despr_2771.
(6) Hypoxanthine => Xanthine. Hypoxanthine + NAD+ + H2O <=> Xanthine + NADH + H+ (R01768, EC 1.17.1.4). Catalysed by xanthine dehydrogenase FAD-binding subunit: Despr_3165.
(7) Xanthine => Urate. Xanthine + NAD+ + H2O <=> Urate + NADH + H+ (R02103, EC 1.17.1.4). Catalysed by xanthine dehydrogenase FAD-binding subunit: Despr_3165.

[Reaction sequence 5]
(1) ADP => dADP. dADP + Thioredoxin disulfide + H2O <=> Thioredoxin + ADP (R02017, EC 1.17.4.1). Catalysed by ribonucleoside-diphosphate reductase alpha chain: Despr_1295.
(2) dADP <=> dATP. ATP + dADP <=> ADP + dATP (R01137, EC 2.7.4.6). Catalysed by nucleoside-diphosphate kinase: Despr_1384.
(3) New starting compound: GDP => dGDP. dGDP + Thioredoxin disulfide + H2O <=> GDP + Thioredoxin (R02019, EC 1.17.4.1). Catalysed by ribonucleoside-diphosphate reductase alpha chain: Despr_1295.
(4) dGDP <=> dGTP. ATP + dGDP <=> ADP + dGTP (R01857, EC 2.7.4.6). Catalysed by nucleoside-diphosphate kinase: Despr_1384.
(5) New starting compound: CDP => dCDP. dCDP + Thioredoxin disulfide + H2O <=> Thioredoxin + CDP (R02024, EC 1.17.4.1). Catalysed by ribonucleoside-diphosphate reductase alpha chain: Despr_1295.
(6) dCDP => dCTP. ATP + dCDP <=> ADP + dCTP (R02326, EC 2.7.4.6). Catalysed by nucleoside-diphosphate kinase: Despr_1384.
(7) New starting compound: UDP => dUDP. dUDP + Thioredoxin disulfide + H2O <=> Thioredoxin + UDP (R02018, EC 1.17.4.1). Catalysed by ribonucleoside-diphosphate reductase alpha chain: Despr_1295.
(8) dUDP => dUTP. ATP + dUDP <=> ADP + dUTP (R02331, EC 2.7.4.6). Catalysed by nucleoside-diphosphate kinase: Despr_1384.

[Reaction sequence 6 (genes listed for only part of it)]
(1) GMP => Guanosine. GMP + H2O <=> Guanosine + Orthophosphate (R01227, EC 3.1.3.5, 3.1.3.-). Catalysed by 5'-nucleotidase: Despr_1185; 5'/3'-nucleotidase: 5'-nucleotidase; 5'-nucleotidase / UDP-sugar diphosphatase: Despr_3158; GMP/IMP 5'-nucleotidase: Despr_0578.
(2) Guanosine <=> Guanine. Guanosine + Orthophosphate <=> Guanine + alpha-D-Ribose 1-phosphate (R02147, EC 2.4.2.1). Catalysed by purine-nucleoside phosphorylase: Despr_0891; purine-nucleoside/S-methyl-5'-thioadenosine phosphorylase / adenosine deaminase: Despr_2771.
(3) Guanine => Xanthine. Reaction R01676. No gene is listed for this step.
(4) Xanthine => Urate. Reaction R02103 (Despr_3165), as in step 7 of reaction sequence 4.

[Further reactions]
- D-Ribose 5-phosphate => 5-Phospho-alpha-D-ribose 1-diphosphate. ATP + D-Ribose 5-phosphate <=> AMP + 5-Phospho-alpha-D-ribose 1-diphosphate (R01049, EC 2.7.6.1). Catalysed by ribose-phosphate pyrophosphokinase: Despr_0910, Despr_2483.
- AMP => Adenine. AMP + H2O <=> Adenine + D-Ribose 5-phosphate (R00182, EC 3.2.2.4). Catalysed by pyrimidine/purine-5'-nucleotide nucleosidase: Despr_2032.
- Adenine => Hypoxanthine. Adenine + H2O <=> Hypoxanthine + Ammonia (R01244, EC 3.5.4.2). Catalysed by adenine deaminase: Despr_1108.
- Hypoxanthine => IMP. IMP + Diphosphate <=> Hypoxanthine + 5-Phospho-alpha-D-ribose 1-diphosphate (R01132, EC 2.4.2.8). Catalysed by hypoxanthine phosphoribosyltransferase: Despr_0322.
- Adenine <=> Deoxyadenosine. Deoxyadenosine + Orthophosphate <=> Adenine + 2-Deoxy-D-ribose 1-phosphate (R02557, EC 2.4.2.1). Catalysed by purine-nucleoside phosphorylase: Despr_0891.
- dAMP <=> dADP. ATP + dAMP <=> ADP + dADP (R01547, EC 2.7.4.3). Catalysed by adenylate kinase: Despr_2572.
- dAMP <=> Deoxyadenosine. dAMP + H2O <=> Deoxyadenosine + Orthophosphate (R02088, EC 3.1.3.5). Catalysed by 5'-nucleotidase: Despr_1185; 5'/3'-nucleotidase: 5'-nucleotidase; 5'-nucleotidase / UDP-sugar diphosphatase: Despr_3158.
- Deoxyinosine <=> Hypoxanthine. Deoxyinosine + Orthophosphate <=> Hypoxanthine + 2-Deoxy-D-ribose 1-phosphate (R02748, EC 2.4.2.1). Catalysed by purine-nucleoside phosphorylase: Despr_0891.
- Adenosine <=> Adenine. Adenosine + Orthophosphate <=> Adenine + alpha-D-Ribose 1-phosphate (R01561, EC 2.4.2.1). Catalysed by purine-nucleoside phosphorylase: Despr_0891; purine-nucleoside/S-methyl-5'-thioadenosine phosphorylase / adenosine deaminase: Despr_2771.
- Xanthine => Xanthosine 5'-phosphate. Xanthosine 5'-phosphate + Diphosphate <=> Xanthine + 5-Phospho-alpha-D-ribose 1-diphosphate (R02142, EC 2.4.2.8). Catalysed by hypoxanthine phosphoribosyltransferase: Despr_0322.
- Xanthosine 5'-phosphate => Xanthosine. Xanthosine 5'-phosphate + H2O <=> Xanthosine + Orthophosphate (R02719, EC 3.1.3.5). Catalysed by 5'-nucleotidase: Despr_1185; 5'/3'-nucleotidase: 5'-nucleotidase; 5'-nucleotidase / UDP-sugar diphosphatase: Despr_3158.
- Xanthosine <=> Xanthine. Xanthosine + Orthophosphate <=> Xanthine + alpha-D-Ribose 1-phosphate (R02297, EC 2.4.2.1). Catalysed by purine-nucleoside phosphorylase: Despr_0891.
- ADP => P1,P4-Bis(5'-adenosyl)tetraphosphate. ADP + ATP <=> Orthophosphate + P1,P4-Bis(5'-adenosyl)tetraphosphate (R00126, EC 2.7.7.53). Catalysed by ATP adenylyltransferase: Despr_2648.
- ATP => 3',5'-Cyclic AMP. ATP <=> 3',5'-Cyclic AMP + Diphosphate (R00089, EC 4.6.1.1). Catalysed by adenylate cyclase: Despr_0723, Despr_2832.
- 3',5'-Cyclic AMP => AMP. 3',5'-Cyclic AMP + H2O <=> AMP (R00191, EC 3.1.4.53). Catalysed by 3',5'-cyclic-AMP phosphodiesterase: Despr_2137.
- Guanine => GMP. GMP + Diphosphate <=> Guanine + 5-Phospho-alpha-D-ribose 1-diphosphate (R01229, EC 2.4.2.8). Catalysed by hypoxanthine phosphoribosyltransferase: Despr_0322.
- dGTP => dGMP. dGTP + H2O <=> dGMP + Diphosphate (R01855, EC 3.6.1.-). Catalysed by XTP/dITP diphosphohydrolase: Despr_3299.
- dGMP <=> Deoxyguanosine. dGMP + H2O <=> Deoxyguanosine + Orthophosphate (R01968, EC 3.1.3.5). Catalysed by 5'-nucleotidase: Despr_1185; 5'/3'-nucleotidase: 5'-nucleotidase; 5'-nucleotidase / UDP-sugar diphosphatase: Despr_3158.
- dGMP <=> dGDP. ATP + dGMP <=> ADP + dGDP (R02090, EC 2.7.4.8). Catalysed by guanylate kinase: Despr_2789.
- N6-Succino-2-amino-2'-deoxyadenylate => dZMP. N6-Succino-2-amino-2'-deoxyadenylate <=> dZMP + Fumarate (R12851, EC 4.3.2.2). Catalysed by adenylosuccinate lyase: Despr_1780.
- dZMP => dZDP. dZMP + ATP <=> dZDP + ADP (R12852, EC 2.7.4.8). Catalysed by guanylate kinase: Despr_2789.
- dZDP => dZTP. dZDP + ATP <=> dZTP + ADP (R12853, EC 2.7.4.6). Catalysed by nucleoside-diphosphate kinase: Despr_1384.
- Deoxyguanosine <=> Guanine. Deoxyguanosine + Orthophosphate <=> Guanine + 2-Deoxy-D-ribose 1-phosphate (R01969, EC 2.4.2.1). Catalysed by purine-nucleoside phosphorylase: Despr_0891.
- dGTP => Deoxyguanosine. dGTP + H2O <=> Deoxyguanosine + Triphosphate (R01856, EC 3.1.5.1). Catalysed by dGTPase: Despr_3038.
- GTP => Guanosine 3'-diphosphate 5'-triphosphate. ATP + GTP <=> AMP + Guanosine 3'-diphosphate 5'-triphosphate (R00429, EC 2.7.6.5). Catalysed by GTP diphosphokinase / guanosine-3',5'-bis(diphosphate) 3'-diphosphatase: Despr_0827, Despr_2589.
- Guanosine 3',5'-bis(diphosphate) <=> GDP. Guanosine 3',5'-bis(diphosphate) + H2O <=> GDP + Diphosphate (R00336, EC 3.1.7.2). Catalysed by GTP diphosphokinase / guanosine-3',5'-bis(diphosphate) 3'-diphosphatase: Despr_0827, Despr_2589.
- GTP => 3',5'-Cyclic GMP. GTP <=> 3',5'-Cyclic GMP + Diphosphate (R00434, EC 4.6.1.1). Catalysed by adenylate cyclase: Despr_0723, Despr_2832.
- IDP <=> ITP. ATP + IDP <=> ADP + ITP (R00722, EC 2.7.4.6). Catalysed by nucleoside-diphosphate kinase: Despr_1384.
- ITP => IMP. ITP + H2O <=> IMP + Diphosphate (R00720, EC 3.6.1.66). Catalysed by XTP/dITP diphosphohydrolase: Despr_3299.
- XTP => Xanthosine 5'-phosphate. XTP + H2O <=> Xanthosine 5'-phosphate + Diphosphate (R02720, EC 3.6.1.66). Catalysed by XTP/dITP diphosphohydrolase: Despr_3299.
- dIDP <=> dITP. ATP + dIDP <=> ADP + dITP (R03530, EC 2.7.4.6). Catalysed by nucleoside-diphosphate kinase: Despr_1384.
- dITP => 2'-Deoxyinosine 5'-phosphate. dITP + H2O <=> 2'-Deoxyinosine 5'-phosphate + Diphosphate (R03531, EC 3.6.1.66). Catalysed by XTP/dITP diphosphohydrolase: Despr_3299.
- 3'-AMP => Adenosine. 3'-AMP + H2O <=> Adenosine + Orthophosphate (R01562, EC 3.1.3.6). Catalysed by 5'/3'-nucleotidase: 5'-nucleotidase.
- Guanosine 3'-phosphate => Guanosine. Guanosine 3'-phosphate + H2O <=> Guanosine + Orthophosphate (R02148, EC 3.1.3.6). Catalysed by 5'/3'-nucleotidase: 5'-nucleotidase.
- Sulfate => Adenylyl sulfate. ATP + Sulfate <=> Diphosphate + Adenylyl sulfate (R00529, EC 2.7.7.4). Catalysed by sulfate adenylyltransferase: sulfate adenylyltransferase (Despr_0363), Despr_1373.
- Adenylyl sulfate => 3'-Phosphoadenylyl sulfate. ATP + Adenylyl sulfate <=> ADP + 3'-Phosphoadenylyl sulfate (R00509, EC 2.7.1.25). Catalysed by adenylylsulfate kinase: Despr_2258.
- Adenylyl sulfate => P1,P4-Bis(5'-adenosyl)tetraphosphate. Adenylyl sulfate + ATP <=> Sulfate + P1,P4-Bis(5'-adenosyl)tetraphosphate (R01618, EC 2.7.7.53). Catalysed by ATP adenylyltransferase: Despr_2648.

[Compounds on the reference map, across all species]
ATP; ADP; CO2; Ammonia; AMP; GDP; Glycine; DNA; GTP; RNA; Glyoxylate; 3'-Phosphoadenylyl sulfate; Adenosine 3',5'-bisphosphate; Sulfate; L-Glutamine; ITP; Urea; IDP; D-Ribose 5-phosphate; 5-Phospho-alpha-D-ribose 1-diphosphate; IMP; dATP; GMP; Adenine; Carbamoyl phosphate; dADP; Oxalate; Adenosine; Adenylyl sulfate; Guanine; Hypoxanthine; dGTP; HCO3-; Inosine; ADP-ribose; Deoxyguanosine; dAMP; dGDP; dGMP; Urate; Xanthine; Guanosine; Allantoate; Deoxyadenosine; 3',5'-Cyclic AMP; (S)-Ureidoglycolate; alpha-D-Ribose 1-phosphate; Xanthosine 5'-phosphate; XTP; Oxalureate; 3',5'-Cyclic GMP; Guanosine 3',5'-bis(diphosphate); P1,P4-Bis(5'-adenosyl)tetraphosphate; P1,P4-Bis(5'-guanosyl) tetraphosphate; dIDP; dITP; 3'-AMP; Oxamate; Xanthosine; (S)-Ureidoglycine; (R)(-)-Allantoin; (S)-Allantoin; 2',3'-Cyclic AMP; N-Formiminoglycine; 5-Phosphoribosylamine; Aminoimidazole ribotide; Adenosine tetraphosphate; Inosine 5'-tetraphosphate; N6-(1,2-Dicarboxyethyl)-AMP; 5'-Phosphoribosylglycinamide; 5-Amino-4-imidazolecarboxyamide; 5'-Phosphoribosyl-N-formylglycinamide; P1,P4-Bis(5'-xanthosyl) tetraphosphate; Guanosine 3'-diphosphate 5'-triphosphate; 2-(Formamido)-N1-(5'-phosphoribosyl)acetamidine; 1-(5'-Phosphoribosyl)-5-amino-4-imidazolecarboxamide; 1-(5'-Phosphoribosyl)-5-formamido-4-imidazolecarboxamide; 1-(5-Phospho-D-ribosyl)-5-amino-4-imidazolecarboxylate; 1-(5'-Phosphoribosyl)-5-amino-4-(N-succinocarboxamide)-imidazole; 5-Aminoimidazole; Deoxyinosine; Urate-3-ribonucleoside; 5-Ureido-4-imidazole carboxylate; 5-Amino-4-imidazole carboxylate; Acetyl adenylate; Guanosine 3'-phosphate; 2',3'-Cyclic GMP; Imidazolone; 2'-Deoxyinosine 5'-phosphate; P1,P3-Bis(5'-adenosyl) triphosphate; 5'-Benzoylphosphoadenosine; 5'-Butyrylphosphoinosine; 5-Hydroxyisourate; 5-Hydroxy-2-oxo-4-ureido-2,5-dihydro-1H-imidazole-5-carboxylate; 5-Carboxyamino-1-(5-phospho-D-ribosyl)imidazole; N6-Succino-2-amino-2'-deoxyadenylate; dZMP; dZDP; dZTP; 8-Hydroxyadenine; 2,8-Dihydroxyadenine

This pathway is Purine metabolism - Desulfobulbus propionicus.
KEGG pathway dpr00230
Class: Metabolism > Nucleotide metabolism

[Modules complete in this genome]
- Adenine ribonucleotide biosynthesis, IMP => ADP,ATP (M00049)
- Guanine ribonucleotide biosynthesis, IMP => GDP,GTP (M00050)
- PRPP biosynthesis, ribose-5P => PRPP (M00005)

[Related pathways]
- Pentose phosphate pathway; Arginine biosynthesis; Alanine, aspartate and glutamate metabolism; Glycine, serine and threonine metabolism; Histidine metabolism; Glyoxylate and dicarboxylate metabolism; Thiamine metabolism; Riboflavin metabolism; Folate biosynthesis
